Isopentenyl diphosphate biosynthesis via DXP pathway in Magnetospirillum fulvum

Class: Isoprenoid biosynthesis. Proteins placed by automatic annotation (unreviewed entries).

Sub-pathway: isopentenyl diphosphate from 1-deoxy-D-xylulose 5-phosphate
Step 1 of 6: 1-deoxy-D-xylulose-5-phosphate reductoisomerase (EC 1.1.1.267). Genes: dxr (SAMN04244559_00015, A0A1H6GRR7)
  2-C-methyl-D-erythritol 4-phosphate + NADP(+) = 1-deoxy-D-xylulose 5-phosphate + NADPH + H(+) [RHEA:13717]
Step 3 of 6: 4-(cytidine 5'-diphospho)-2-C-methyl-D-erythritol kinase (EC 2.7.1.148). Genes: ispE (SAMN04244559_03262, A0A1H6JX57)
  4-CDP-2-C-methyl-D-erythritol + ATP = 4-CDP-2-C-methyl-D-erythritol 2-phosphate + ADP + H(+) [RHEA:18437]
Step 4 of 6: 2-C-methyl-D-erythritol 2,4-cyclodiphosphate synthase (EC 4.6.1.12); 2-C-methyl-D-erythritol 4-phosphate cytidylyltransferase (EC 2.7.7.60). Genes: ispDF (SAMN04244559_00075, A0A1H6GSI3)
  4-CDP-2-C-methyl-D-erythritol 2-phosphate = 2-C-methyl-D-erythritol 2,4-cyclic diphosphate + CMP [RHEA:23864]
  2-C-methyl-D-erythritol 4-phosphate + CTP + H(+) = 4-CDP-2-C-methyl-D-erythritol + diphosphate [RHEA:13429]
Step 5 of 6: (E)-4-hydroxy-3-methylbut-2-enyl-diphosphate synthase (flavodoxin) (EC 1.17.7.3). Genes: ispG (SAMN04244559_01814, A0A1H6HNG1)
  (2E)-4-hydroxy-3-methylbut-2-enyl diphosphate + oxidized [flavodoxin] + H2O + 2 H(+) = 2-C-methyl-D-erythritol 2,4-cyclic diphosphate + reduced [flavodoxin] [RHEA:43604]
Step 6 of 6: 4-hydroxy-3-methylbut-2-enyl diphosphate reductase (EC 1.17.7.4). Genes: ispH (SAMN04244559_02588, A0A1H6IRG4)
  dimethylallyl diphosphate + 2 oxidized [2Fe-2S]-[ferredoxin] + H2O = (2E)-4-hydroxy-3-methylbut-2-enyl diphosphate + 2 reduced [2Fe-2S]-[ferredoxin] + 2 H(+) [RHEA:24825]
  isopentenyl diphosphate + 2 oxidized [2Fe-2S]-[ferredoxin] + H2O = (2E)-4-hydroxy-3-methylbut-2-enyl diphosphate + 2 reduced [2Fe-2S]-[ferredoxin] + 2 H(+) [RHEA:24488]
